Primary bile acid biosynthesis in Acinetobacter geminorum
Subsystem of 2730922.3 (emmamglass/ProbioticsAndWomensHealth), a genome-scale metabolic model of Acinetobacter geminorum. It holds 6 reactions and 3 genes.
The model file names no subsystems; reactions are grouped by the subsystem or pathway that their identifiers have in BiGG, VMH, KEGG or MetaCyc, so a group may be only a fragment of its pathway.
Identifiers like siv:SSIL_3761 are KEGG genes, often of other species, which seem to stand in for this genome's matching genes.

1. 3alpha,7alpha-dihydroxy-5beta-cholestanoyl-CoA 25-epimerase (rxn14274_c), EC 5.1.99.4
   (25R)-3alpha,7alpha-Dihydroxy-5beta-cholestanoyl-CoA ⇌ (25S)-3alpha,7alpha-Dihydroxy-5beta-cholestanoyl-CoA  (cytosol)
   Genes: siv:SSIL_3761 or acw:A0J50_02970

2. 3alpha,7alpha,12alpha-trihydroxy-5beta-cholestan-26-oyl-CoA25-epimerase (rxn14311_c), EC 5.1.99.4
   (25R)-3alpha,7alpha,12alpha-Trihydroxy-5beta-cholestan-26-oyl-CoA ⇌ (25S)-3alpha,7alpha,12alpha-Trihydroxy-5beta-cholestan-26-oyl-CoA  (cytosol)
   Genes: siv:SSIL_3761 or acw:A0J50_02970

3. Glycochenodeoxycholate amidohydrolase (rxn02795_c), EC 3.5.1.24
   Glycochenodeoxycholate + H2O ⇌ Chenodiol + Glycine  (cytosol)
   Genes: adp:NCTC12871_00060

4. Glycocholate amidohydrolase (rxn04068_c), EC 3.5.1.24
   Glycocholate + H2O ⇌ Cholate + Glycine  (cytosol)
   Genes: adp:NCTC12871_00060

5. Taurocholate amidohydrolase (rxn02015_c), EC 3.5.1.24
   Taurocholate + H2O ⇌ Taurine + Cholate  (cytosol)
   Genes: adp:NCTC12871_00060

6. chenodeoxycholoyltaurine amidohydrolase (rxn02796_c), EC 3.5.1.24, 3.5.1.74
   Taurochenodeoxycholate + H2O ⇌ Taurine + Chenodiol  (cytosol)
   Genes: adp:NCTC12871_00060

Genes: siv:SSIL_3761, acw:A0J50_02970, adp:NCTC12871_00060